Organism: Aporhodopirellula sallentina SM41. Proteins placed by automatic annotation (unreviewed entries).

Member: 3-deoxy-8-phosphooctulonate synthase (EC 2.5.1.55). Genes: kdsA (RSSM_00175, M5UKJ9)
  D-arabinose 5-phosphate + phosphoenolpyruvate + H2O = 3-deoxy-alpha-D-manno-2-octulosonate-8-phosphate + phosphate [RHEA:14053]

Pathway: lipopolysaccharide biosynthesis (bacterial outer membrane biogenesis) in Aporhodopirellula sallentina SM41.
